AGORA2 Ruminococcus torques L2 14: genome-scale metabolic model of Ruminococcus torques L2 14 (version 2.01)
AGORA2 reconstructs the metabolism of human-associated microbes: drafts from KBase/ModelSEED refined with the DEMETER pipeline (Heinken et al. 2023, PMID 36658342).

The model has 1171 reactions, 1079 metabolites and 806 genes. Metabolites by compartment: cytosol 935, extracellular space 144.

Subsystems (reactions, genes):
- Glycerophospholipid metabolism: 166, 20
- Exchange/demand reaction: 161, 130
- Transport, extracellular: 145, 110
- Fatty acid synthesis: 89, 11
- Nucleotide interconversion: 48, 36
- Cell wall biosynthesis: 38, 17
- Glycolysis/gluconeogenesis: 30, 36
- Vitamin B12 metabolism: 28, 22
- Valine, leucine, and isoleucine metabolism: 23, 23
- Folate metabolism: 21, 18
- Peptide metabolism: 18, 3
- Starch and sucrose metabolism: 18, 17
- Pyruvate metabolism: 15, 22
- Methionine and cysteine metabolism: 15, 18
- NAD metabolism: 15, 14
- Pentose phosphate pathway: 15, 18
- Citric acid cycle: 14, 14
- Pyrimidine catabolism: 14, 12
- Arginine and proline metabolism: 13, 20
- Terpenoid backbone biosynthesis: 13, 12
- Aminosugar metabolism: 12, 14
- Thiamine metabolism: 12, 19
- Glycine, serine, alanine, and threonine metabolism: 12, 12
- Bile acid metabolism: 12, 3
- Purine catabolism: 11, 14
- Purine synthesis: 11, 10
- Pyrimidine synthesis: 11, 21
- Histidine metabolism: 11, 9
- Phenylalanine metabolism: 11, 13
- Tryptophan metabolism: 10, 14
- CoA synthesis: 10, 7
- Lysine metabolism: 9, 10
- Fructose and mannose metabolism: 9, 10
- Fatty acid oxidation: 8, 5
- Urea cycle: 8, 8
- Alanine and aspartate metabolism: 8, 11
- Galactose metabolism: 8, 9
- Pentose and glucuronate interconversions: 7, 8
- Biotin metabolism: 7, 7
- Reactions with no subsystem: 7, 8
- Vitamin B6 metabolism: 6, 6
- Glutamate metabolism: 6, 11
- Wood-Ljungdahl Pathway: 6, 0
- Plant polysaccharide degradation: 5, 10
- Glyoxylate and dicarboxylate metabolism: 5, 11
- Tyrosine metabolism: 4, 5
- Vitamin B2 metabolism: 4, 7
- Lipopolysaccharide biosynthesis: 4, 6
- Cholesterol metabolism: 3, 3
- Ascorbate and aldarate metabolism: 3, 2
- Nucleotide salvage pathway: 3, 2
- Inositol phosphate metabolism: 3, 1
- Unassigned: 3, 3
- Propanoate metabolism: 3, 4
- Butanoate metabolism: 2, 3
- Nucleotide sugar metabolism: 2, 3
- Glutathione metabolism: 1, 3
- Beta-alanine metabolism: 1, 1
- Benzoate degradation: 1, 2
- Heme synthesis: 1, 1
- Drug metabolism: 1, 2
- Heparan sulfate degradation: 1, 3
- tRNA Charging: 1, 1
- Tetrahydrobiopterin metabolism: 1, 1
- Squalene and cholesterol synthesis: 1, 1
- Nitrogen metabolism: 1, 1
- Oxidative phosphorylation: 1, 1
- Selenoamino acid metabolism: 1, 1
- Naphthalene degradation: 1, 3
- ROS detoxification: 1, 1
- Zeatin biosynthesis: 1, 1
- Sulfur metabolism: 1, 1

Biomass reaction biomass525: 0.0078094 acyl carrier protein + 0.092476 Peptidoglycan polymer (n subunits) + 0.50006 L-alanine + 0.0078094 S-Adenosyl-L-methionine + 0.28827 L-arginine + 0.23468 L-asparagine + 0.23468 L-aspartate + 40.1701 ATP + 0.0078094 calcium(2+) + 0.0078094 Chloride + 0.0078094 Coenzyme A + 0.0078094 Co2+ + 0.12988 CTP + 0.0078094 Cu2+ + 0.08898 L-cysteine + 0.011747 dATP + 0.011747 dCTP + 0.011747 dGTP + DNA replication + 0.011747 dTTP + 0.0078094 Flavin adenine dinucleotide oxidized + 0.0078094 Fe2+ + 0.0078094 Fe3+ + 0.25601 L-glutamine + 0.25601 L-glutamate + 0.5958 Glycine + 0.001806 glycerol teichoic acid (n=45), linked, unsubstituted + 0.001806 glycerol teichoic acid (n=45), linked, D-ala substituted + 0.001806 glycerol teichoic acid (n=45), linked, glucose substituted + 0.2091 GTP + 34.7965 Water + 0.092623 L-histidine + 0.28255 L-isoleucine + 0.0078094 potassium + 0.43866 L-leucine + 0.33355 L-lysine + 0.14934 L-methionine + 0.0078094 magnesium + 0.0078094 Mn2+ + 0.0078094 Nicotinamide adenine dinucleotide + 0.0078094 Nicotinamide adenine dinucleotide phosphate + 0.18056 L-phenylalanine + 0.21543 L-proline + Protein biosynthesis + 0.0078094 Pyridoxal 5-phosphate + 0.0078094 Riboflavin + RNA transcription + 0.2097 L-serine + 0.0078094 sulfate + 0.001885 minor teichoic acid (acetylgalactosamine glucose phosphate, n=30) + 0.24665 L-threonine + 0.055157 L-tryptophan + 0.13425 L-tyrosine + 0.092476 Undecaprenyl diphosphate + 0.001806 UDP-D-glucuronate + 0.14027 UTP + 0.4116 L-valine + 0.0078094 Zinc => 0.092476 Peptidoglycan polymer (n-1 subunits) + 40 ADP + 0.0078094 apoprotein + Produced biomass + 40 proton + 39.9922 hydrogenphosphate + 0.6024 Diphosphate